Organism: Pontibacter diazotrophicus. Proteins placed by automatic annotation (unreviewed entries).

Sub-pathway: cob(II)yrinate a,c-diamide from sirohydrochlorin (anaerobic route)
Step 6 of 10: cobalt-precorrin-5B (C(1))-methyltransferase (EC 2.1.1.195). Genes: cbiD (DXT99_24915, A0A3D8L1U9)
  Co-precorrin-5B + S-adenosyl-L-methionine = Co-precorrin-6A + S-adenosyl-L-homocysteine [RHEA:26285]
Step 10 of 10: cobyrinate a,c-diamide synthase (glutamine-hydrolyzing) (EC 6.3.5.11). Genes: cbiA (DXT99_24925, A0A3D8L2A0)
  cob(II)yrinate + 2 L-glutamine + 2 ATP + 2 H2O = cob(II)yrinate a,c diamide + 2 L-glutamate + 2 ADP + 2 phosphate + 2 H(+) [RHEA:26289]

Sub-pathway: adenosylcobalamin from cob(II)yrinate a,c-diamide
Step 2 of 7: corrinoid adenosyltransferase (EC 2.5.1.17). Genes: DXT99_13185 (A0A3D8LB14)
  2 cob(II)yrinate a,c diamide + reduced [electron-transfer flavoprotein] + 2 ATP = 2 adenosylcob(III)yrinate a,c-diamide + 2 triphosphate + oxidized [electron-transfer flavoprotein] + 3 H(+) [RHEA:11528]
  2 cob(II)alamin + reduced [electron-transfer flavoprotein] + 2 ATP = 2 adenosylcob(III)alamin + 2 triphosphate + oxidized [electron-transfer flavoprotein] + 3 H(+) [RHEA:28671]
Step 2 of 7: corrinoid adenosyltransferase (EC 2.5.1.17). Genes: DXT99_24885 (A0A3D8L1R3)
  2 cob(II)alamin + reduced [electron-transfer flavoprotein] + 2 ATP = 2 adenosylcob(III)alamin + 2 triphosphate + oxidized [electron-transfer flavoprotein] + 3 H(+) [RHEA:28671]
  2 cob(II)yrinate a,c diamide + reduced [electron-transfer flavoprotein] + 2 ATP = 2 adenosylcob(III)yrinate a,c-diamide + 2 triphosphate + oxidized [electron-transfer flavoprotein] + 3 H(+) [RHEA:11528]
Step 5 of 7: adenosylcobinamide-phosphate guanylyltransferase (EC 2.7.7.62); adenosylcobinamide kinase (EC 2.7.1.156). Genes: DXT99_24960 (A0A3D8L1T7)
  adenosylcob(III)inamide phosphate + GTP + H(+) = adenosylcob(III)inamide-GDP + diphosphate [RHEA:22712]
  adenosylcob(III)inamide + ATP = adenosylcob(III)inamide phosphate + ADP + H(+) [RHEA:15769]
  adenosylcob(III)inamide + GTP = adenosylcob(III)inamide phosphate + GDP + H(+) [RHEA:15765]
Step 7 of 7: adenosylcobinamide-GDP ribazoletransferase (EC 2.7.8.26). Genes: cobS (DXT99_24970, A0A3D8L1P4)
  alpha-ribazole 5'-phosphate + adenosylcob(III)inamide-GDP = adenosylcob(III)alamin 5'-phosphate + GMP + H(+) [RHEA:23560]
  alpha-ribazole + adenosylcob(III)inamide-GDP = adenosylcob(III)alamin + GMP + H(+) [RHEA:16049]

Not placed at a step:
Other members. Genes: DXT99_24910 (A0A3D8L1N3), cobI (DXT99_24890, A0A3D8L1P0), cobQ (DXT99_24855, A0A3D8L1P2), cobM (DXT99_24905, A0A3D8L1Q7), cobD (DXT99_24865, A0A3D8L1V5), cbiE (DXT99_24900, A0A3D8L1W0), cobJ (DXT99_24895, A0A3D8L2X3)

Pathway: adenosylcobalamin biosynthesis (cofactor biosynthesis) in Pontibacter diazotrophicus.
